Organism: Amborella trichopoda
Source: MapMan bin assignment (PLAZA 5.0)

Genes assigned to this bin (1):
- ATR0620G066

MapMan bin: DNA damage response > nucleotide excision repair (NER) > XPF-ERCC1 DNA repair endonuclease complex > scaffolding component ERCC1
Identifier: 14.6.4.2
Parent bin: DNA damage response > nucleotide excision repair (NER) > XPF-ERCC1 DNA repair endonuclease complex
